A KEGG organism pathway
Organism: Rhizobium etli bv. mimosae Mim1 (Prokaryotes > Bacteria > Alphaproteobacteria > Rhizobium)
Derived from the reference map by orthology, which does not show that the pathway is active here.

## Reactions
  L-Methionine => S-Adenosyl-L-methionine. Orthophosphate + Diphosphate + S-Adenosyl-L-methionine <=> ATP + L-Methionine + H2O (R00177, EC 2.5.1.6). Catalysed by S-adenosylmethionine synthetase: metK (REMIM1_CH00376).
  cis-beta-D-Glucosyl-2-hydroxycinnamate => cis-2-Hydroxycinnamate. cis-beta-D-Glucosyl-2-hydroxycinnamate + H2O <=> cis-2-Hydroxycinnamate + D-Glucose (R04998, EC 3.2.1.21). Catalysed by beta-glucosidase: bglS (REMIM1_PF00403); beta-glucosidase: REMIM1_CH03717.
  3-Dehydroshikimate => 3,5-Dehydroshikimate. 3-Dehydroshikimate + NADP+ <=> 3,5-Dehydroshikimate + NADPH + H+ (R12885, EC 1.1.1.25). Catalysed by shikimate dehydrogenase: aroE-1 (REMIM1_CH00003).

This pathway is Biosynthesis of various plant secondary metabolites - Rhizobium etli bv. mimosae Mim1.
KEGG pathway rel00999
Class: Metabolism > Biosynthesis of other secondary metabolites
